# Vesicle trafficking > post-Golgi trafficking > vesicle tethering > HOPS/CORVET tethering complexes > HOPS-specific component VPS39

Organism: Calamus simplicifolius
Source: MapMan bin assignment (PLAZA 5.0)

Genes assigned to this bin (1):
- CALSI_Maker00044808

Identifier: 22.3.4.9.5
Parent bin: Vesicle trafficking > post-Golgi trafficking > vesicle tethering > HOPS/CORVET tethering complexes
